Chloroalkane and chloroalkene degradation in Eisenbergiella massiliensis (metagenomic species pangenome msp_0018)
Subsystem of Gut microbiome atlas model msp_0018, a genome-scale metabolic model of Eisenbergiella massiliensis (metagenomic species pangenome msp_0018). It holds 8 reactions.
The model file names no subsystems; reactions are grouped by the subsystem or pathway that their identifiers have in BiGG, VMH, KEGG or MetaCyc, so a group may be only a fragment of its pathway.

1. 1,2-Dichloroethane halidohydrolase, EC 3.8.1.5
   H2O + Dutch liquid ⇌ H+ + Cl- + 2-Chloroethanol  (cytosol)

2. trans-1,3-Dichloropropene chlorohydrolase, EC 3.8.1.5
   H2O + trans-1,3-Dichloropropene ⇌ H+ + Cl- + trans-3-Chloro-2-propene-1-ol  (cytosol)

3. cis-1,3-Dichloropropene chlorohydrolase, EC 3.8.1.5
   H2O + cis-1,3-Dichloropropene ⇌ H+ + Cl- + cis-3-Chloro-2-propene-1-ol  (cytosol)

4. cis-3-Chloro-2-propene-1-ol:NAD+ oxidoreductase, EC 1.1.1.1
   NAD + cis-3-Chloro-2-propene-1-ol ⇌ NADH + H+ + cis-3-Chloroallyl aldehyde  (cytosol)

5. rxn06890, EC 1.2.1.3
   H2O + cis-3-Chloroallyl aldehyde → 3 H+ + cis-3-Chloroacrylic acid  (cytosol)

6. trans-3-Chloro-2-propene-1-ol:NAD+ oxidoreductase, EC 1.1.1.1
   NAD + trans-3-Chloro-2-propene-1-ol ⇌ NADH + H+ + 3-Chloroallyl aldehyde  (cytosol)

7. rxn03552, EC 1.2.1.3
   H2O + 3-Chloroallyl aldehyde → 3 H+ + trans-3-Chloroacrylic acid  (cytosol)

8. Chloroacetaldehyde:NAD+ oxidoreductase, EC 1.2.1.3
   H2O + NAD + 2-Chloroethanal → NADH + 2 H+ + Chloroacetic acid  (cytosol)